Vancomycin resistance - Lacticaseibacillus pabuli
KEGG pathway lpab01502
Organism: Lacticaseibacillus pabuli (Prokaryotes > Bacteria > Bacilli > Lacticaseibacillus)
Projected from a reference pathway through KEGG orthologs, so not all of it need apply to this organism.
Only part of this genome's gene assignments is listed here.
Class: Human Diseases > Drug resistance: antimicrobial

Genes
- mraY (PQ472_06980): phospho-N-acetylmuramoyl-pentapeptide-transferase [K01000; EC 2.7.8.13]
- alr (PQ472_02015): alanine racemase [K01775; EC 5.1.1.1]
- alr (PQ472_11405): alanine racemase [K01775; EC 5.1.1.1]
- PQ472_02300: UDP-N-acetylmuramoyl-tripeptide--D-alanyl-D-alanine ligase [K01929; EC 6.3.2.10]
- murG (PQ472_06970): UDP-N-acetylglucosamine--N-acetylmuramyl-(pentapeptide) pyrophosphoryl-undecaprenol N-acetylglucosamine transferase [K02563; EC 2.4.1.227]
